NADH dehydrogenase in Natrinema J7-2

Genome GCF_000281695.1 (Euryarchaeota); 12 of 15 orthologous groups present.

- NuoB, NADH:ubiquinone oxidoreductase 20 kD subunit (chain B) or related Fe-S oxidoreductase (COG0377; EC 7.1.1.2): NJ7G_RS15735 (WP_007108027.1, 235 aa)
- NuoD, NADH:ubiquinone oxidoreductase 49 kD subunit (chain D) (COG0649; EC 7.1.1.2): NJ7G_RS09415 (WP_014864261.1, 556 aa), NJ7G_RS15740 (WP_008457666.1, 551 aa)
- NuoK, NADH:ubiquinone oxidoreductase subunit 11 or 4L (chain K) (COG0713; EC 7.1.1.2): NJ7G_RS15765 (WP_006181260.1, 101 aa)
- NuoA, NADH:ubiquinone oxidoreductase subunit 3 (chain A) (COG0838; EC 7.1.1.2): NJ7G_RS15730 (WP_008457669.1, 134 aa)
- NuoJ, NADH:ubiquinone oxidoreductase subunit 6 (chain J) (COG0839; EC 7.1.1.2): NJ7G_RS15755 (WP_008457661.1, 90 aa)
- NuoC, NADH:ubiquinone oxidoreductase 27 kD subunit (chain C) (COG0852; EC 7.1.1.2): NJ7G_RS09415 (WP_014864261.1, 556 aa), NJ7G_RS15740 (WP_008457666.1, 551 aa)
- NuoH, NADH:ubiquinone oxidoreductase subunit 1 (chain H) (COG1005; EC 7.1.1.2): NJ7G_RS15745 (WP_014865431.1, 373 aa)
- NuoN, NADH:ubiquinone oxidoreductase subunit 2 (chain N) (COG1007; EC 7.1.1.2): NJ7G_RS15780 (WP_008457650.1, 512 aa)
- NuoM, NADH:ubiquinone oxidoreductase subunit 4 (chain M) (COG1008; EC 7.1.1.2): NJ7G_RS15775 (WP_014865434.1, 507 aa)
- NuoL, Membrane H+-translocase/NADH:ubiquinone oxidoreductase subunit 5 (chain L)/Multisubunit Na+/H+ antiporter, MnhA subunit (COG1009; EC 7.1.1.2): NJ7G_RS00955 (WP_014862704.1, 498 aa), NJ7G_RS03780 (WP_014863227.1, 810 aa), NJ7G_RS05780 (WP_008453204.1, 634 aa), NJ7G_RS15770 (WP_014865433.1, 681 aa)
- NuoI, Formate hydrogenlyase subunit 6/NADH:ubiquinone oxidoreductase 23 kD subunit (chain I) (COG1143; EC 7.1.1.2): NJ7G_RS01525 (WP_006184912.1, 107 aa), NJ7G_RS15750 (WP_006185423.1, 153 aa)
- NuoE, NADH:ubiquinone oxidoreductase 24 kD subunit (chain E) (COG1905; EC 7.1.1.2): NJ7G_RS05830 (WP_008453225.1, 110 aa)
Not found in this genome: NuoG (COG1034), NuoF (COG1894), NDUFA12 (COG3761)
